One subsystem of AGORA2 Cellulomonas massiliensis MGYG HGUT 01416, a genome-scale metabolic model of Cellulomonas massiliensis MGYG HGUT 01416, version 2.01: 7 reactions and 9 genes.

- 4-Methyl-5-(2-hydroxyethyl)-thiazole + ATP -> 4-Methyl-5-(2-phosphoethyl)-thiazole + ADP + H+ in the cytosol. hydroxyethylthiazole kinase (EC 2.7.1.50), encoded by Cellulomonas_massiliensis_MGYG_HGUT_01416__.RAST.CDS.784.
- 2-Methyl-4-amino-5-hydroxymethylpyrimidine diphosphate + 4-Methyl-5-(2-phosphoethyl)-thiazole + H+ -> Diphosphate + Thiamin monophosphate in the cytosol. thiamine-phosphate diphosphorylase (EC 2.5.1.3), encoded by Cellulomonas_massiliensis_MGYG_HGUT_01416__.RAST.CDS.783.
- ATP + Thiamin monophosphate -> ADP + Thiamine diphosphate in the cytosol. thiamine-phosphate kinase (EC 2.7.4.16), encoded by Cellulomonas_massiliensis_MGYG_HGUT_01416__.RAST.CDS.1970.
- 4-Amino-5-hydroxymethyl-2-methylpyrimidine + ATP -> 4-Amino-2-methyl-5-phosphomethylpyrimidine + ADP + H+ in the cytosol. hydroxymethylpyrimidine kinase (ATP) (EC 2.7.1.49), encoded by Cellulomonas_massiliensis_MGYG_HGUT_01416__.RAST.CDS.782.
- 4-Amino-2-methyl-5-phosphomethylpyrimidine + ATP -> 2-Methyl-4-amino-5-hydroxymethylpyrimidine diphosphate + ADP in the cytosol. phosphomethylpyrimidine kinase (EC 2.7.4.7), encoded by Cellulomonas_massiliensis_MGYG_HGUT_01416__.RAST.CDS.782.
- ATP + L-cysteine + 1-deoxy-D-xylulose 5-phosphate + L-tyrosine -> 4-Hydroxy-benzyl alcohol + 4-Methyl-5-(2-phosphoethyl)-thiazole + L-alanine + AMP + CO2 + H2O + H+ + Diphosphate in the cytosol. thiazole phosphate synthesis, encoded by (Cellulomonas_massiliensis_MGYG_HGUT_01416__.RAST.CDS.426 or Cellulomonas_massiliensis_MGYG_HGUT_01416__.RAST.CDS.3157 or Cellulomonas_massiliensis_MGYG_HGUT_01416__.RAST.CDS.2213 or Cellulomonas_massiliensis_MGYG_HGUT_01416__.RAST.CDS.371) and unknown genes and Cellulomonas_massiliensis_MGYG_HGUT_01416__.RAST.CDS.901 and unknown gene.
- ATP + Thiamin -> AMP + H+ + Thiamine diphosphate in the cytosol. Thiamin Pyrophosphokinase (Ec 2.7.6.2), no gene assigned.

Genes: Cellulomonas_massiliensis_MGYG_HGUT_01416__.RAST.CDS.784, Cellulomonas_massiliensis_MGYG_HGUT_01416__.RAST.CDS.782, Cellulomonas_massiliensis_MGYG_HGUT_01416__.RAST.CDS.426, Cellulomonas_massiliensis_MGYG_HGUT_01416__.RAST.CDS.3157, Cellulomonas_massiliensis_MGYG_HGUT_01416__.RAST.CDS.2213, Cellulomonas_massiliensis_MGYG_HGUT_01416__.RAST.CDS.371, Cellulomonas_massiliensis_MGYG_HGUT_01416__.RAST.CDS.901, Cellulomonas_massiliensis_MGYG_HGUT_01416__.RAST.CDS.1970, Cellulomonas_massiliensis_MGYG_HGUT_01416__.RAST.CDS.783

Subsystem: Thiamine metabolism